GDP-L-fucose biosynthesis via de novo pathway in Genlisea aurea

Class: Nucleotide-sugar biosynthesis. Proteins placed by automatic annotation (unreviewed entries).

Sub-pathway: GDP-L-fucose from GDP-alpha-D-mannose
Step 2 of 2: GDP-L-fucose synthase (EC 1.1.1.271). Genes: M569_02791 (S8D3I8)
  GDP-beta-L-fucose + NADP(+) = GDP-4-dehydro-alpha-D-rhamnose + NADPH + H(+) [RHEA:18885]
